A KEGG organism pathway
Organism: Legionella sainthelensi (Prokaryotes > Bacteria > other Gammaproteobacteria > Legionella)
The steps and any description are KEGG's general ones. This genome's genes are matched to them by orthology.

Genes:
* rpoB (CAB17_06585): DNA-directed RNA polymerase subunit beta [K03043; EC 2.7.7.6]
* rpoC (CAB17_06590): DNA-directed RNA polymerase subunit beta' [K03046; EC 2.7.7.6]
* CAB17_06745: DNA-directed RNA polymerase subunit alpha [K03040; EC 2.7.7.6]
* CAB17_08855: DNA-directed RNA polymerase subunit omega [K03060; EC 2.7.7.6]

This pathway is RNA polymerase - Legionella sainthelensi.
KEGG pathway lsh03020
Class: Genetic Information Processing > Transcription
